Novobiocin biosynthesis - Vulgatibacter incomptus
KEGG pathway vin00401
Organism: Vulgatibacter incomptus (Prokaryotes > Bacteria > Myxococcota > Vulgatibacter)
The steps and any description are KEGG's general ones. This genome's genes are matched to them by orthology.
Class: Metabolism > Biosynthesis of other secondary metabolites

Reactions:
* L-Tyrosine <=> 3-(4-Hydroxyphenyl)pyruvate. L-Tyrosine + 2-Oxoglutarate <=> 3-(4-Hydroxyphenyl)pyruvate + L-Glutamate (R00734, EC 2.6.1.1, 2.6.1.9). Catalysed by aspartate aminotransferase: AKJ08_0876; histidinol-phosphate aminotransferase: AKJ08_1924.
